A KEGG organism pathway
Organism: Kitasatospora albolonga (Prokaryotes > Bacteria > Actinomycetota > Kitasatospora)
Projected from a reference pathway through KEGG orthologs, so not all of it need apply to this organism.

## Reactions
  Cyclohexane-1-carboxylate => Cyclohexane-1-carbonyl-CoA. Cyclohexane-1-carboxylate + CoA + ATP <=> Cyclohexane-1-carbonyl-CoA + AMP + Diphosphate (R05620, EC 6.2.1.-). Catalysed by cyclohexanecarboxylate-CoA ligase: B7C62_16050.
  2-Oxo-2,3-dihydrofuran-5-acetate => 3-Oxoadipate. 2-Oxo-2,3-dihydrofuran-5-acetate + H2O <=> 3-Oxoadipate (R02991, EC 3.1.1.24). Catalysed by 3-oxoadipate enol-lactonase / 4-carboxymuconolactone decarboxylase: B7C62_30790.
  Cyclohexane-1-carboxylate => trans-4-Hydroxycyclohexanecarboxylate. Cyclohexane-1-carboxylate + 2 Reduced ferredoxin + Oxygen + 2 H+ <=> trans-4-Hydroxycyclohexanecarboxylate + 2 Oxidized ferredoxin + H2O (R13327, EC 1.14.15.40). Catalysed by 3-phenylpropionate/trans-cinnamate dioxygenase ferredoxin reductase component: B7C62_07325, B7C62_09045, B7C62_31080; ferredoxin, 2Fe-2S: B7C62_31075.
  4-Hydroxy-2-oxopentanoate => Acetaldehyde + Pyruvate. Acetaldehyde + Pyruvate <=> 4-Hydroxy-2-oxopentanoate (R00750, EC 4.1.3.39). Catalysed by 4-hydroxy 2-oxovalerate aldolase: B7C62_31575.
  3-Oxoadipyl-CoA => Succinyl-CoA + Acetyl-CoA. Succinyl-CoA + Acetyl-CoA <=> CoA + 3-Oxoadipyl-CoA (R00829, EC 2.3.1.16). Catalysed by acetyl-CoA acyltransferase: B7C62_06850, B7C62_08320, B7C62_08505, B7C62_29750.
  2-Carboxy-2,5-dihydro-5-oxofuran-2-acetate <=> 2-Oxo-2,3-dihydrofuran-5-acetate. 2-Carboxy-2,5-dihydro-5-oxofuran-2-acetate <=> 2-Oxo-2,3-dihydrofuran-5-acetate + CO2 (R03470, EC 4.1.1.44). Catalysed by 3-oxoadipate enol-lactonase / 4-carboxymuconolactone decarboxylase: B7C62_30790.
  3-Hydroxypimeloyl-CoA => 3-Oxopimeloyl-CoA. 3-Hydroxypimeloyl-CoA + NAD+ <=> 3-Oxopimeloyl-CoA + NADH + H+ (R05305, EC 1.1.1.35). Catalysed by 3-hydroxyacyl-CoA dehydrogenase / enoyl-CoA hydratase / 3-hydroxybutyryl-CoA epimerase: B7C62_32545.
  3-Oxopimeloyl-CoA => Glutaryl-CoA. 3-Oxopimeloyl-CoA + CoA <=> Glutaryl-CoA + Acetyl-CoA (R05586, EC 2.3.1.16). Catalysed by acetyl-CoA acyltransferase: B7C62_06850, B7C62_08320, B7C62_08505, B7C62_29750.
  Glutaryl-CoA => Crotonoyl-CoA. Glutaryl-CoA + Electron-transferring flavoprotein <=> Crotonoyl-CoA + Reduced electron-transferring flavoprotein + CO2 (R02488, EC 1.3.8.6). Catalysed by glutaryl-CoA dehydrogenase: B7C62_05500, B7C62_34595.
  Crotonoyl-CoA => (S)-3-Hydroxybutanoyl-CoA. (S)-3-Hydroxybutanoyl-CoA <=> Crotonoyl-CoA + H2O (R03026, EC 4.2.1.17). Catalysed by enoyl-CoA hydratase: B7C62_26215, B7C62_31355; 3-hydroxyacyl-CoA dehydrogenase / enoyl-CoA hydratase / 3-hydroxybutyryl-CoA epimerase: B7C62_32545.
  (S)-3-Hydroxybutanoyl-CoA => Acetoacetyl-CoA. (S)-3-Hydroxybutanoyl-CoA + NADP+ <=> Acetoacetyl-CoA + NADPH + H+ (R01976, EC 1.1.1.157). Catalysed by 3-hydroxybutyryl-CoA dehydrogenase: B7C62_00890, B7C62_04615, B7C62_25845, B7C62_30235, B7C62_31685.
  Acetoacetyl-CoA => Acetyl-CoA. 2 Acetyl-CoA <=> CoA + Acetoacetyl-CoA (R00238, EC 2.3.1.16, 2.3.1.9). Catalysed by acetyl-CoA C-acetyltransferase: B7C62_06850, B7C62_08505, B7C62_00520, B7C62_12280, B7C62_25915, B7C62_30245, B7C62_32540; acetyl-CoA acyltransferase: B7C62_06850, B7C62_08320, B7C62_08505, B7C62_29750.

Name of this pathway: Benzoate degradation - Kitasatospora albolonga
KEGG pathway kab00362
Class: Metabolism > Xenobiotics biodegradation and metabolism
